L-valine biosynthesis in Aliiroseovarius crassostreae

Class: Amino-acid biosynthesis. Proteins placed by automatic annotation (unreviewed entries).

Sub-pathway: L-valine from pyruvate
Step 1 of 4: acetolactate synthase (EC 2.2.1.6). Genes: AKJ29_04575 (A0A0P7HZ92), AKJ29_04570 (A0A0P7J2K9)
  2 pyruvate + H(+) = (2S)-2-acetolactate + CO2 [RHEA:25249]
Step 2 of 4: ketol-acid reductoisomerase (NADP(+)) (EC 1.1.1.86); ketol-acid reductoisomerase [NAD(P)(+)] (EC 1.1.1.383). Genes: ilvC (AKJ29_12685, A0A0P7IHX9)
  (2R)-2,3-dihydroxy-3-methylbutanoate + NADP(+) = (2S)-2-acetolactate + NADPH + H(+) [RHEA:22068]
  (2R,3R)-2,3-dihydroxy-3-methylpentanoate + NADP(+) = (S)-2-ethyl-2-hydroxy-3-oxobutanoate + NADPH + H(+) [RHEA:13493]
Step 3 of 4: dihydroxy-acid dehydratase (EC 4.2.1.9). Genes: ilvD (AKJ29_01015, A0A0P7IY32)
  (2R,3R)-2,3-dihydroxy-3-methylpentanoate = (S)-3-methyl-2-oxopentanoate + H2O [RHEA:27694]
  (2R)-2,3-dihydroxy-3-methylbutanoate = 3-methyl-2-oxobutanoate + H2O [RHEA:24809]
Step 4 of 4: branched-chain-amino-acid transaminase (EC 2.6.1.42). Genes: ilvE (AKJ29_06120, A0A0P7KLC1)
  L-valine + 2-oxoglutarate = 3-methyl-2-oxobutanoate + L-glutamate [RHEA:24813]
  L-isoleucine + 2-oxoglutarate = (S)-3-methyl-2-oxopentanoate + L-glutamate [RHEA:24801]
  L-leucine + 2-oxoglutarate = 4-methyl-2-oxopentanoate + L-glutamate [RHEA:18321]
